CDP-diacylglycerol biosynthesis in Maritimibacter harenae

Class: Phospholipid metabolism. Proteins placed by automatic annotation (unreviewed entries).

Sub-pathway: CDP-diacylglycerol from sn-glycerol 3-phosphate
Step 1 of 3: glycerol-3-phosphate 1-O-acyltransferase (EC 2.3.1.15). Genes: GQE99_16920 (A0A845M3V0)
  sn-glycerol 3-phosphate + an acyl-CoA = a 1-acyl-sn-glycero-3-phosphate + CoA [RHEA:15325]
Step 3 of 3: phosphatidate cytidylyltransferase (EC 2.7.7.41). Genes: GQE99_09770 (A0A845M147)
  a 1,2-diacyl-sn-glycero-3-phosphate + CTP + H(+) = a CDP-1,2-diacyl-sn-glycerol + diphosphate [RHEA:16229]
